Valine, leucine and isoleucine degradation in Thermocrispum municipale DSM 44069
Subsystem of EMBL GEMs Thermocrispum municipale DSM 44069, a genome-scale metabolic model of Thermocrispum municipale DSM 44069. It holds 4 reactions and 4 genes.
The model file names no subsystems; reactions are grouped by the subsystem or pathway that their identifiers have in BiGG, VMH, KEGG or MetaCyc, so a group may be only a fragment of its pathway.

1. 3-hydroxyacyl-CoA dehydratase (3-hydroxyisobutyryl-CoA) (mitochondria) (ECOAH12), EC 4.2.1.17
   H2O + 2-Methylprop-2-enoyl-CoA → (S)-3-Hydroxyisobutyryl-CoA  (cytosol)

2. 2 Methylprop 2 enoyl CoA  2 Methylbut 2 enoyl CoA (ECOAH9ir), EC 4.2.1.17
   H2O + Trans-2-Methylbut-2-enoyl-CoA ⇌ (S)-3-Hydroxy-2-methylbutyryl-CoA  (cytosol)
   Genes: WP_028850436.1 or WP_028851516.1

3. 3 hydroxyacyl CoA dehydrogenase  2 Methylacetoacetyl CoA (HACD9), EC 1.1.1.35
   NAD+ + (S)-3-Hydroxy-2-methylbutyryl-CoA ⇌ H+ + NADH + 2-Methyl-3-acetoacetyl-CoA  (cytosol)

4. 2-Methylacetyl-CoA thiolase (MACCOAT), EC 2.3.1.9
   CoA + 2-Methyl-3-acetoacetyl-CoA → Acetyl-CoA + Propanoyl-CoA  (cytosol)
   Genes: WP_028849964.1 or WP_028850544.1